Glyoxylate and dicarboxylate metabolism - Variibacter gotjawalensis
KEGG pathway vgo00630
Organism: Variibacter gotjawalensis (Prokaryotes > Bacteria > Alphaproteobacteria > Variibacter)
Projected from a reference pathway through KEGG orthologs, so not all of it need apply to this organism.
Class: Metabolism > Carbohydrate metabolism

## Glyoxylate cycle (module M00012, complete in this genome)
(1) Acetyl-CoA + Oxaloacetate <=> Citrate. Citrate + CoA <=> Acetyl-CoA + H2O + Oxaloacetate (R00351, EC 2.3.3.1). Catalysed by citrate synthase: gltA (GJW-30_1_02822).
(2) Citrate <=> cis-Aconitate. Citrate <=> cis-Aconitate + H2O (R01325, EC 4.2.1.3). Catalysed by aconitate hydratase: acnA (GJW-30_1_01195).
(3) cis-Aconitate <=> Isocitrate. Isocitrate <=> cis-Aconitate + H2O (R01900, EC 4.2.1.3). Catalysed by aconitate hydratase: acnA.
(4) Isocitrate => Glyoxylate. Isocitrate <=> Succinate + Glyoxylate (R00479, EC 4.1.3.1). Catalysed by isocitrate/methylisocitrate lyase: icl (GJW-30_1_01322).
(5) Acetyl-CoA + Glyoxylate <=> (S)-Malate. (S)-Malate + CoA <=> Acetyl-CoA + H2O + Glyoxylate (R00472, EC 2.3.3.9). Catalysed by malate synthase: aceB (GJW-30_1_00972).
(6) (S)-Malate <=> Oxaloacetate. (S)-Malate + NAD+ <=> Oxaloacetate + NADH + H+ (R00342, EC 1.1.1.37). Catalysed by malate dehydrogenase: mdh (GJW-30_1_01225).

## Propanoyl-CoA metabolism, propanoyl-CoA => succinyl-CoA (module M00741, complete in this genome)
(1) Propanoyl-CoA => (S)-Methylmalonyl-CoA. ATP + Propanoyl-CoA + HCO3- <=> ADP + Orthophosphate + (S)-Methylmalonyl-CoA (R01859, EC 6.4.1.3). Catalysed by propionyl-CoA carboxylase alpha subunit: accA1_2 (GJW-30_1_03088); propionyl-CoA carboxylase beta subunit: accD5 (GJW-30_1_03557).
(2) (S)-Methylmalonyl-CoA => (R)-Methylmalonyl-CoA. (R)-Methylmalonyl-CoA <=> (S)-Methylmalonyl-CoA (R02765, EC 5.1.99.1). Catalysed by methylmalonyl-CoA/ethylmalonyl-CoA epimerase: GJW-30_1_02778.
(3) (R)-Methylmalonyl-CoA <=> Succinyl-CoA (R00833, EC 5.4.99.2). Catalysed by methylmalonyl-CoA mutase: mutA (GJW-30_1_03838), mutB (GJW-30_1_03839).

## Ethylmalonyl pathway (module M00373, partly present)
(1) Acetyl-CoA => Acetoacetyl-CoA. 2 Acetyl-CoA <=> CoA + Acetoacetyl-CoA (R00238, EC 2.3.1.9). Catalysed by acetyl-CoA C-acetyltransferase: GJW-30_1_00150, GJW-30_1_00613, phbA (GJW-30_1_00836), fadA_1 (GJW-30_1_02463), pcaF_2 (GJW-30_1_03244), GJW-30_1_03945.
(2) Acetoacetyl-CoA => (R)-3-Hydroxybutanoyl-CoA. (R)-3-Hydroxybutanoyl-CoA + NADP+ <=> Acetoacetyl-CoA + NADPH + H+ (R01977, EC 1.1.1.36). Catalysed by acetoacetyl-CoA reductase: phbB (GJW-30_1_00835).
(3) (R)-3-Hydroxybutanoyl-CoA => Crotonoyl-CoA. (R)-3-Hydroxybutanoyl-CoA <=> Crotonoyl-CoA + H2O (R03027, EC 4.2.1.55). Catalysed by 3-hydroxybutyryl-CoA dehydratase: phaJ (GJW-30_1_01981).
(4) Crotonoyl-CoA => (2S)-Ethylmalonyl-CoA. Reaction R09291. No gene is listed for this step.
(5) (2S)-Ethylmalonyl-CoA <=> (2R)-Ethylmalonyl-CoA (R09979, EC 5.1.99.1). Catalysed by methylmalonyl-CoA/ethylmalonyl-CoA epimerase: GJW-30_1_02778.
(6) (2R)-Ethylmalonyl-CoA => (2S)-Methylsuccinyl-CoA. Reaction R09292. No gene is listed for this step.
(7) (2S)-Methylsuccinyl-CoA => 2-Methylfumaryl-CoA. Reaction R09293. No gene is listed for this step.
(8) 2-Methylfumaryl-CoA => L-erythro-3-Methylmalyl-CoA. Reaction R05076. No gene is listed for this step.
(9) L-erythro-3-Methylmalyl-CoA => Propanoyl-CoA + Glyoxylate. Reaction R00934. No gene is listed for this step.
(10) Glyoxylate <=> L-Malyl-CoA. Reaction R00473. No gene is listed for this step.
(11) L-Malyl-CoA => (S)-Malate. Reaction R10612. No gene is listed for this step.
(12) From the product of step 9: Propanoyl-CoA => (S)-Methylmalonyl-CoA. Reaction R01859 (accA1_2, accD5), as in step 1 of module M00741.
(13) (S)-Methylmalonyl-CoA => (R)-Methylmalonyl-CoA. Reaction R02765 (GJW-30_1_02778), as in step 2 of module M00741.
(14) (R)-Methylmalonyl-CoA => Succinyl-CoA. Reaction R00833 (mutA, mutB), as in step 3 of module M00741.

## Further reactions
2-Phosphoglycolate => Glycolate. 2-Phosphoglycolate + H2O <=> Glycolate + Orthophosphate (R01334, EC 3.1.3.18). Catalysed by phosphoglycolate phosphatase: gph (GJW-30_1_03709).
Glycolate + Oxygen <=> Glyoxylate + Hydrogen peroxide (R00475, EC 1.1.3.15). Catalysed by glycolate dehydrogenase FAD-linked subunit: GJW-30_1_00968; glycolate dehydrogenase FAD-binding subunit: GJW-30_1_00969; glycolate dehydrogenase iron-sulfur subunit: lutA (GJW-30_1_00970).
Hydrogen peroxide => Oxygen. 2 Hydrogen peroxide <=> Oxygen + 2 H2O (R00009, EC 1.11.1.6). Catalysed by catalase: srpA (GJW-30_1_00436), katE (GJW-30_1_02073).
Glyoxylate + L-Glutamate => 2-Oxoglutarate + Glycine. Glycine + 2-Oxoglutarate <=> Glyoxylate + L-Glutamate (R00372, EC 2.6.1.44, 2.6.1.-). Catalysed by alanine-glyoxylate transaminase / serine-glyoxylate transaminase / serine-pyruvate transaminase: GJW-30_1_01042, GJW-30_1_02347; 2-aminoadipate transaminase: lysN (GJW-30_1_01409).
Glyoxylate => Glycine. L-Alanine + Glyoxylate <=> Pyruvate + Glycine (R00369, EC 2.6.1.44, 2.6.1.-). Catalysed by alanine-glyoxylate transaminase / serine-glyoxylate transaminase / serine-pyruvate transaminase: GJW-30_1_01042, GJW-30_1_02347; 2-aminoadipate transaminase: lysN.
Glycine => L-Serine. 5,10-Methylenetetrahydrofolate + Glycine + H2O <=> Tetrahydrofolate + L-Serine (R00945, EC 2.1.2.1). Catalysed by glycine hydroxymethyltransferase: glyA1 (GJW-30_1_03121).
L-Serine + Glyoxylate <=> Hydroxypyruvate + Glycine (R00588, EC 2.6.1.45). Catalysed by alanine-glyoxylate transaminase / serine-glyoxylate transaminase / serine-pyruvate transaminase: GJW-30_1_01042, GJW-30_1_02347.
Hydroxypyruvate => D-Glycerate. D-Glycerate + NAD+ <=> Hydroxypyruvate + NADH + H+ (R01388, EC 1.1.1.26, 1.1.1.81). Catalysed by glyoxylate reductase: GJW-30_1_02399; glyoxylate/hydroxypyruvate reductase: ghrA (GJW-30_1_00703).
Hydroxypyruvate => D-Glycerate. D-Glycerate + NADP+ <=> Hydroxypyruvate + NADPH + H+ (R01392, EC 1.1.1.79, 1.1.1.81). Catalysed by glyoxylate/hydroxypyruvate reductase: ghrA.
Glycine => Ammonia. Glycine + Tetrahydrofolate + NAD+ <=> 5,10-Methylenetetrahydrofolate + Ammonia + CO2 + NADH + H+ (R01221, EC 1.4.1.27). Catalysed by glycine cleavage system P protein (glycine dehydrogenase) subunit 1: gcvPA (GJW-30_1_01285); glycine cleavage system P protein (glycine dehydrogenase) subunit 2: gcvPB (GJW-30_1_01284); dihydrolipoyl dehydrogenase: lpd3 (GJW-30_1_01217), lpd (GJW-30_1_02985); glycine cleavage system T protein (aminomethyltransferase): gcvT (GJW-30_1_01287); glycine cleavage system H protein: gcvH (GJW-30_1_01286).
Glycine + Glyoxylate => D-erythro-3-Hydroxyaspartate. D-erythro-3-Hydroxyaspartate <=> Glycine + Glyoxylate (R09718, EC 4.1.3.41). Catalysed by 3-hydroxy-D-aspartate aldolase: dhaa (GJW-30_1_01043).
Formate <=> CO2. Formate + NAD+ <=> H+ + CO2 + NADH (R00519, EC 1.17.1.9). Catalysed by formate dehydrogenase major subunit: fdhF_2 (GJW-30_1_02939), GJW-30_1_02943; formate dehydrogenase iron-sulfur subunit: fdhB1 (GJW-30_1_02940); formate dehydrogenase subunit gamma: fdoI (GJW-30_1_02941); formate dehydrogenase beta subunit: nuoF (GJW-30_1_02944).
Oxalyl-CoA => Formyl-CoA. Oxalyl-CoA <=> Formyl-CoA + CO2 (R01908, EC 4.1.1.8). Catalysed by oxalyl-CoA decarboxylase: oxc (GJW-30_1_00304).
Formyl-CoA => Oxalyl-CoA + Formate. Formyl-CoA + Oxalate <=> Formate + Oxalyl-CoA (R07290, EC 2.8.3.16). Catalysed by formyl-CoA transferase: frc_1 (GJW-30_1_00303).
Glycolate <=> Glyoxylate. Glycolate + NADP+ <=> Glyoxylate + NADPH + H+ (R00465, EC 1.1.1.79). Catalysed by glyoxylate/hydroxypyruvate reductase: ghrA.
Glycolate => Glyoxylate. Glycolate + Acceptor <=> Glyoxylate + Reduced acceptor (R00476, EC 1.1.99.14). Catalysed by glycolate dehydrogenase FAD-linked subunit: GJW-30_1_00968; glycolate dehydrogenase FAD-binding subunit: GJW-30_1_00969; glycolate dehydrogenase iron-sulfur subunit: lutA.
Glycolate <=> Glyoxylate. Glycolate + NAD+ <=> Glyoxylate + NADH + H+ (R00717, EC 1.1.1.26). Catalysed by glyoxylate reductase: GJW-30_1_02399.
L-Glutamate => L-Glutamine. ATP + L-Glutamate + Ammonia <=> ADP + Orthophosphate + L-Glutamine (R00253, EC 6.3.1.2). Catalysed by glutamine synthetase: glnA (GJW-30_1_03057), puuA (GJW-30_1_03850).
D-Glycerate <=> 2-Hydroxy-3-oxopropanoate. D-Glycerate + NAD+ <=> 2-Hydroxy-3-oxopropanoate + NADH + H+ (R01745, EC 1.1.1.60). Catalysed by 2-hydroxy-3-oxopropionate reductase: glxR_2 (GJW-30_1_03267).
D-Glycerate <=> 2-Hydroxy-3-oxopropanoate. D-Glycerate + NADP+ <=> 2-Hydroxy-3-oxopropanoate + NADPH + H+ (R01747, EC 1.1.1.60). Catalysed by 2-hydroxy-3-oxopropionate reductase: glxR_2.
Acetate => Acetyl-CoA. ATP + Acetate + CoA <=> AMP + Diphosphate + Acetyl-CoA (R00235, EC 6.2.1.1). Catalysed by acetyl-CoA synthetase: acsA_1 (GJW-30_1_00158), acsA_2 (GJW-30_1_00492), acs (GJW-30_1_01057), acsA_3 (GJW-30_1_01982).
(R,R)-Tartaric acid <=> Oxaloacetate. (R,R)-Tartaric acid <=> Oxaloacetate + H2O (R00339, EC 4.2.1.32). Catalysed by L(+)-tartrate dehydratase beta subunit: ttdB (GJW-30_1_00142).
4-Hydroxy-2-oxoglutarate <=> Pyruvate + Glyoxylate (R00470, EC 4.1.3.42). Catalysed by 2-dehydro-3-deoxyphosphogluconate aldolase / (4S)-4-hydroxy-2-oxoglutarate aldolase: eda (GJW-30_1_00272).
N-Formylderivatives => Formate. Formamide + H2O <=> Formate + Ammonia (R00524, EC 3.5.1.49). Catalysed by formamidase: fmdA_2 (GJW-30_1_02115).
meso-Tartaric acid <=> 2-Hydroxy-3-oxosuccinate. meso-Tartaric acid + NAD+ <=> 2-Hydroxy-3-oxosuccinate + NADH + H+ (R02545, EC 1.1.1.93). Catalysed by tartrate dehydrogenase/decarboxylase / D-malate dehydrogenase: ttuC (GJW-30_1_00485), dmlA (GJW-30_1_00811).
(R,R)-Tartaric acid <=> 2-Hydroxy-3-oxosuccinate. (R,R)-Tartaric acid + NAD+ <=> 2-Hydroxy-3-oxosuccinate + NADH + H+ (R06180, EC 1.1.1.93). Catalysed by tartrate dehydrogenase/decarboxylase / D-malate dehydrogenase: ttuC, dmlA.

## Compounds on the reference map, across all species
Oxygen; CO2; Ammonia; Pyruvate; Acetyl-CoA; L-Glutamate; 2-Oxoglutarate; Hydrogen peroxide; Acetate; Oxaloacetate; Glycine; Succinate; Glyoxylate; Formate; L-Glutamine; L-Serine; Succinyl-CoA; Propanoyl-CoA; Glycerone phosphate; Butanoyl-CoA; (S)-Malate; Citrate; Glycolate; Hydroxypyruvate; 3-Phospho-D-glycerate; Oxalate; D-Glycerate; Glycolaldehyde; Isocitrate; Oxalyl-CoA; Acetoacetyl-CoA; cis-Aconitate; meso-Tartaric acid; 2-Phospho-D-glycerate; (S)-Methylmalonyl-CoA; Formyl-CoA; Crotonoyl-CoA; Pentanoyl-CoA; (R,R)-Tartaric acid; Dihydroxyfumarate; 2-Phosphoglycolate; 4-Hydroxy-2-oxoglutarate; 2-Hydroxy-3-oxopropanoate; D-Ribulose 1,5-bisphosphate; (R)-Methylmalonyl-CoA; Ethylene glycol; Mesaconate; 3-Ethylmalate; 3-Oxalomalate; 3-Propylmalate; Formyl phosphate; 2-Hydroxy-3-oxoadipate; 2-Hydroxy-3-oxosuccinate; trans-2,3-Epoxysuccinate; (R)-3-Hydroxybutanoyl-CoA; L-threo-3-Methylaspartate; L-Malyl-CoA; L-erythro-3-Methylmalyl-CoA; 2-Methylfumaryl-CoA; N-Formylderivatives; (2S)-Ethylmalonyl-CoA; (2S)-Methylsuccinyl-CoA; (2R)-Ethylmalonyl-CoA; D-Ribulose 1-phosphate

## Modules complete in this genome
Glyoxylate cycle (M00012)
Propanoyl-CoA metabolism, propanoyl-CoA => succinyl-CoA (M00741)
Glycine cleavage system (M00621)

## Related pathways
Glycolysis / Gluconeogenesis; Citrate cycle (TCA cycle); Pentose phosphate pathway; Ascorbate and aldarate metabolism; Fatty acid degradation; Purine metabolism; Alanine, aspartate and glutamate metabolism; Glycine, serine and threonine metabolism; Pyruvate metabolism; Carbon fixation by Calvin cycle; Vitamin B6 metabolism; Nitrogen metabolism
